A KEGG organism pathway
Organism: Lactobacillus acidophilus La-14 (Prokaryotes > Bacteria > Bacilli > Lactobacillus)
Derived from the reference map by orthology, which does not show that the pathway is active here.

Reaction sequence 1:
1. L-Serine => O-Acetyl-L-serine. L-Serine + Acetyl-CoA <=> O-Acetyl-L-serine + CoA (R00586, EC 2.3.1.30). Catalysed by serine O-acetyltransferase: LA14_1241.
2. O-Acetyl-L-serine + Hydrogen sulfide => L-Cysteine. O-Acetyl-L-serine + Hydrogen sulfide <=> L-Cysteine + Acetate (R00897, EC 2.5.1.47). Catalysed by cysteine synthase: LA14_1100, LA14_1242.

Further reactions:
- 3'-Phosphoadenylyl sulfate => Adenylyl sulfate. 3'-Phosphoadenylyl sulfate + H2O <=> Adenylyl sulfate + Orthophosphate (R00508, EC 3.1.3.7). Catalysed by bifunctional oligoribonuclease and PAP phosphatase NrnA: LA14_0410.

Name of this pathway: Sulfur metabolism - Lactobacillus acidophilus La-14
KEGG pathway lad00920
Class: Metabolism > Energy metabolism

Sulfur is an essential element for life and the metabolism of organic sulfur compounds plays an important role in the global sulfur cycle. Sulfur occurs in various oxidation states ranging from +6 in sulfate to -2 in sulfide (H2S). Sulfate reduction can occur in both an energy consuming assimilatory pathway and an energy producing dissimilatory pathway. The assimilatory pathway, which is found in a wide range of organisms, produces reduced sulfur compounds for the biosynthesis of S-containing amino acids and does not lead to direct excretion of sulfide. In the dissimilatory pathway, which is restricted to obligatory anaerobic bacterial and archaeal lineages, sulfate (or sulfur) is the terminal electron acceptor of the respiratory chain producing large quantities of inorganic sulfide. Both pathways start from the activation of sulfate by reaction with ATP to form adenylyl sulfate (APS). In the assimilatory pathway APS is converted to 3'-phosphoadenylyl sulfate (PAPS) and then reduced to sulfite, and sulfite is further reduced to sulfide by the assimilatory sulfite reductase. In the dissimilatory pathway APS is directly reduced to sulfite, and sulfite is further reduced to sulfide by the dissimilatory sulfite reductase. The capacity for oxidation of sulfur is quite widespread among bacteria and archaea, comprising phototrophs and chemolithoautotrophs. The SOX (sulfur-oxidation) system is a well-known sulfur oxidation pathway and is found in both photosynthetic and non-photosynthetic sulfur-oxidizing bacteria. Green sulfur bacteria and purple sulfur bacteria carry out anoxygenic photosynthesis with reduced sulfur compounds such as sulfide and elemental sulfur, as well as thiosulfate (in some species with the SOX system), as the electron donor for photoautotrophic growth. In some chemolithoautotrophic sulfur oxidizers (such as Thiobacillus denitrificans), it has been suggested that dissimilatory sulfur reduction enzymes operate in the reverse direction, forming a sulfur oxidation pathway from sulfite to APS and then to sulfate.

Modules complete in this genome:
- Cysteine biosynthesis, serine => cysteine (M00021)
